Purine metabolism - Fluviicola taffensis
KEGG pathway fte00230
Organism: Fluviicola taffensis (Prokaryotes > Bacteria > Bacteroidota > Fluviicola)
Derived from the reference map by orthology, which does not show that the pathway is active here.
Class: Metabolism > Nucleotide metabolism

## De novo purine biosynthesis, PRPP + glutamine => IMP (module M00048, complete in this genome)
1. 5-Phospho-alpha-D-ribose 1-diphosphate + L-Glutamine => 5-Phosphoribosylamine. 5-Phosphoribosylamine + Diphosphate + L-Glutamate <=> L-Glutamine + 5-Phospho-alpha-D-ribose 1-diphosphate + H2O (R01072, EC 2.4.2.14). Catalysed by amidophosphoribosyltransferase: Fluta_2011.
2. 5-Phosphoribosylamine => 5'-Phosphoribosylglycinamide. ATP + 5-Phosphoribosylamine + Glycine <=> ADP + Orthophosphate + 5'-Phosphoribosylglycinamide (R04144, EC 6.3.4.13). Catalysed by phosphoribosylamine---glycine ligase: Fluta_1840.
3. 5'-Phosphoribosylglycinamide => 5'-Phosphoribosyl-N-formylglycinamide. 10-Formyltetrahydrofolate + 5'-Phosphoribosylglycinamide <=> Tetrahydrofolate + 5'-Phosphoribosyl-N-formylglycinamide (R04325, EC 2.1.2.2). Catalysed by phosphoribosylglycinamide formyltransferase 1: Fluta_1897. Alternatively: Formate + ATP + 5'-Phosphoribosylglycinamide <=> ADP + Orthophosphate + 5'-Phosphoribosyl-N-formylglycinamide (R06974, EC 6.3.1.21). Catalysed by phosphoribosylglycinamide formyltransferase 2: Fluta_1187.
4. 5'-Phosphoribosyl-N-formylglycinamide => 2-(Formamido)-N1-(5'-phosphoribosyl)acetamidine. ATP + 5'-Phosphoribosyl-N-formylglycinamide + L-Glutamine + H2O <=> ADP + Orthophosphate + 2-(Formamido)-N1-(5'-phosphoribosyl)acetamidine + L-Glutamate (R04463, EC 6.3.5.3). Catalysed by phosphoribosylformylglycinamidine synthase subunit PurS: Fluta_2462; phosphoribosylformylglycinamidine synthase subunit PurQ / glutaminase: Fluta_1839; phosphoribosylformylglycinamidine synthase subunit PurL: Fluta_0668.
5. 2-(Formamido)-N1-(5'-phosphoribosyl)acetamidine => Aminoimidazole ribotide. ATP + 2-(Formamido)-N1-(5'-phosphoribosyl)acetamidine <=> ADP + Orthophosphate + Aminoimidazole ribotide (R04208, EC 6.3.3.1). Catalysed by phosphoribosylformylglycinamidine cyclo-ligase: Fluta_2100.
6. Aminoimidazole ribotide => 5-Carboxyamino-1-(5-phospho-D-ribosyl)imidazole. ATP + Aminoimidazole ribotide + HCO3- <=> ADP + Orthophosphate + 5-Carboxyamino-1-(5-phospho-D-ribosyl)imidazole (R07404, EC 6.3.4.18). Catalysed by 5-(carboxyamino)imidazole ribonucleotide synthase: Fluta_2026.
7. 5-Carboxyamino-1-(5-phospho-D-ribosyl)imidazole <=> 1-(5-Phospho-D-ribosyl)-5-amino-4-imidazolecarboxylate (R07405, EC 5.4.99.18). Catalysed by 5-(carboxyamino)imidazole ribonucleotide mutase: Fluta_2036.
8. 1-(5-Phospho-D-ribosyl)-5-amino-4-imidazolecarboxylate <=> 1-(5'-Phosphoribosyl)-5-amino-4-(N-succinocarboxamide)-imidazole. ATP + 1-(5-Phospho-D-ribosyl)-5-amino-4-imidazolecarboxylate + L-Aspartate <=> ADP + Orthophosphate + 1-(5'-Phosphoribosyl)-5-amino-4-(N-succinocarboxamide)-imidazole (R04591, EC 6.3.2.6). Catalysed by phosphoribosylaminoimidazole-succinocarboxamide synthase: Fluta_2414.
9. 1-(5'-Phosphoribosyl)-5-amino-4-(N-succinocarboxamide)-imidazole <=> 1-(5'-Phosphoribosyl)-5-amino-4-imidazolecarboxamide. 1-(5'-Phosphoribosyl)-5-amino-4-(N-succinocarboxamide)-imidazole <=> Fumarate + 1-(5'-Phosphoribosyl)-5-amino-4-imidazolecarboxamide (R04559, EC 4.3.2.2). Catalysed by adenylosuccinate lyase: Fluta_2336.
10. 1-(5'-Phosphoribosyl)-5-amino-4-imidazolecarboxamide => 1-(5'-Phosphoribosyl)-5-formamido-4-imidazolecarboxamide. 10-Formyltetrahydrofolate + 1-(5'-Phosphoribosyl)-5-amino-4-imidazolecarboxamide <=> Tetrahydrofolate + 1-(5'-Phosphoribosyl)-5-formamido-4-imidazolecarboxamide (R04560, EC 2.1.2.3). Catalysed by phosphoribosylaminoimidazolecarboxamide formyltransferase / IMP cyclohydrolase: Fluta_1894.
11. 1-(5'-Phosphoribosyl)-5-formamido-4-imidazolecarboxamide <=> IMP. IMP + H2O <=> 1-(5'-Phosphoribosyl)-5-formamido-4-imidazolecarboxamide (R01127, EC 3.5.4.10). Catalysed by phosphoribosylaminoimidazolecarboxamide formyltransferase / IMP cyclohydrolase: Fluta_1894.

## Guanine ribonucleotide biosynthesis, IMP => GDP,GTP (module M00050, complete in this genome)
1. IMP => Xanthosine 5'-phosphate. IMP + NAD+ + H2O <=> Xanthosine 5'-phosphate + NADH + H+ (R01130, EC 1.1.1.205). Catalysed by IMP dehydrogenase: Fluta_0943.
2. Xanthosine 5'-phosphate => GMP. ATP + Xanthosine 5'-phosphate + Ammonia <=> AMP + Diphosphate + GMP (R01230, EC 6.3.5.2). Catalysed by GMP synthase (glutamine-hydrolysing): Fluta_2924. Alternatively: ATP + Xanthosine 5'-phosphate + L-Glutamine + H2O <=> AMP + Diphosphate + GMP + L-Glutamate (R01231, EC 6.3.5.2). Catalysed by GMP synthase (glutamine-hydrolysing): Fluta_2924.
3. GMP <=> GDP. ATP + GMP <=> ADP + GDP (R00332, EC 2.7.4.8). Catalysed by guanylate kinase: Fluta_1660.
4. GDP <=> GTP. ATP + GDP <=> ADP + GTP (R00330, EC 2.7.4.6). Catalysed by nucleoside-diphosphate kinase: Fluta_2496.

## Adenine ribonucleotide biosynthesis, IMP => ADP,ATP (module M00049, complete in this genome)
1. IMP => N6-(1,2-Dicarboxyethyl)-AMP. GTP + IMP + L-Aspartate <=> GDP + Orthophosphate + N6-(1,2-Dicarboxyethyl)-AMP (R01135, EC 6.3.4.4). Catalysed by adenylosuccinate synthase: Fluta_2440.
2. N6-(1,2-Dicarboxyethyl)-AMP => AMP. N6-(1,2-Dicarboxyethyl)-AMP <=> Fumarate + AMP (R01083, EC 4.3.2.2). Catalysed by adenylosuccinate lyase: Fluta_2336.
3. AMP <=> ADP. ATP + AMP <=> 2 ADP (R00127, EC 2.7.4.3). Catalysed by adenylate kinase: Fluta_2028, Fluta_3973.
4. ADP <=> ATP. ATP + NDP <=> ADP + Nucleoside triphosphate (R00331, EC 2.7.4.6). Catalysed by nucleoside-diphosphate kinase: Fluta_2496.

## Deoxyribonucleotide biosynthesis, ADP/GDP/CDP/UDP => dATP/dGTP/dCTP/dUTP (module M00053, complete in this genome)
1. ADP => dADP. dADP + Thioredoxin disulfide + H2O <=> Thioredoxin + ADP (R02017, EC 1.17.4.1). Catalysed by ribonucleoside-diphosphate reductase alpha chain: Fluta_1807; ribonucleoside-diphosphate reductase beta chain: Fluta_1806.
2. dADP <=> dATP. ATP + dADP <=> ADP + dATP (R01137, EC 2.7.4.6). Catalysed by nucleoside-diphosphate kinase: Fluta_2496.
3. New starting compound: GDP => dGDP. dGDP + Thioredoxin disulfide + H2O <=> GDP + Thioredoxin (R02019, EC 1.17.4.1). Catalysed by ribonucleoside-diphosphate reductase alpha chain: Fluta_1807; ribonucleoside-diphosphate reductase beta chain: Fluta_1806.
4. dGDP <=> dGTP. ATP + dGDP <=> ADP + dGTP (R01857, EC 2.7.4.6). Catalysed by nucleoside-diphosphate kinase: Fluta_2496.
5. New starting compound: CDP => dCDP. dCDP + Thioredoxin disulfide + H2O <=> Thioredoxin + CDP (R02024, EC 1.17.4.1). Catalysed by ribonucleoside-diphosphate reductase alpha chain: Fluta_1807; ribonucleoside-diphosphate reductase beta chain: Fluta_1806.
6. dCDP => dCTP. ATP + dCDP <=> ADP + dCTP (R02326, EC 2.7.4.6). Catalysed by nucleoside-diphosphate kinase: Fluta_2496.
7. New starting compound: UDP => dUDP. dUDP + Thioredoxin disulfide + H2O <=> Thioredoxin + UDP (R02018, EC 1.17.4.1). Catalysed by ribonucleoside-diphosphate reductase alpha chain: Fluta_1807; ribonucleoside-diphosphate reductase beta chain: Fluta_1806.
8. dUDP => dUTP. ATP + dUDP <=> ADP + dUTP (R02331, EC 2.7.4.6). Catalysed by nucleoside-diphosphate kinase: Fluta_2496.

## Guanine ribonucleotide degradation, GMP => Urate (module M00959, partly present)
1. GMP => Guanosine. GMP + H2O <=> Guanosine + Orthophosphate (R01227, EC 3.1.3.5). Catalysed by 5'-nucleotidase: Fluta_2744; 5'/3'-nucleotidase: Fluta_1206.
2. Guanosine <=> Guanine. Guanosine + Orthophosphate <=> Guanine + alpha-D-Ribose 1-phosphate (R02147, EC 2.4.2.1). Catalysed by purine-nucleoside phosphorylase: Fluta_2847.
3. Guanine => Xanthine. Reaction R01676. No gene is listed for this step.
4. Xanthine => Urate. Reaction R02103 or R02107. No gene is listed for this step.

## Further reactions
* IMP => Inosine. IMP + H2O <=> Inosine + Orthophosphate (R01126, EC 3.1.3.5). Catalysed by 5'-nucleotidase: Fluta_2744; 5'/3'-nucleotidase: Fluta_1206.
* AMP => Adenosine. AMP + H2O <=> Adenosine + Orthophosphate (R00183, EC 3.1.3.5). Catalysed by 5'-nucleotidase: Fluta_2744; 5'/3'-nucleotidase: Fluta_1206.
* Inosine <=> Hypoxanthine. Inosine + Orthophosphate <=> Hypoxanthine + alpha-D-Ribose 1-phosphate (R01863, EC 2.4.2.1). Catalysed by purine-nucleoside phosphorylase: Fluta_2847.
* D-Ribose 5-phosphate => 5-Phospho-alpha-D-ribose 1-diphosphate. ATP + D-Ribose 5-phosphate <=> AMP + 5-Phospho-alpha-D-ribose 1-diphosphate (R01049, EC 2.7.6.1). Catalysed by ribose-phosphate pyrophosphokinase: Fluta_1223.
* 1-(5'-Phosphoribosyl)-5-amino-4-imidazolecarboxamide <=> 5-Amino-4-imidazolecarboxyamide. 1-(5'-Phosphoribosyl)-5-amino-4-imidazolecarboxamide + Diphosphate <=> 5-Amino-4-imidazolecarboxyamide + 5-Phospho-alpha-D-ribose 1-diphosphate (R04378, EC 2.4.2.7). Catalysed by adenine phosphoribosyltransferase: Fluta_2148.
* AMP => Adenine. AMP + H2O <=> Adenine + D-Ribose 5-phosphate (R00182, EC 3.2.2.4). Catalysed by AMP nucleosidase: Fluta_1330.
* Hypoxanthine => IMP. IMP + Diphosphate <=> Hypoxanthine + 5-Phospho-alpha-D-ribose 1-diphosphate (R01132, EC 2.4.2.8). Catalysed by hypoxanthine phosphoribosyltransferase: Fluta_2027.
* Adenine <=> Deoxyadenosine. Deoxyadenosine + Orthophosphate <=> Adenine + 2-Deoxy-D-ribose 1-phosphate (R02557, EC 2.4.2.1). Catalysed by purine-nucleoside phosphorylase: Fluta_2847.
* Deoxyadenosine => dAMP. ATP + Deoxyadenosine <=> ADP + dAMP (R02089, EC 2.7.1.76). Catalysed by deoxyadenosine/deoxycytidine kinase: Fluta_1042.
* dAMP <=> dADP. ATP + dAMP <=> ADP + dADP (R01547, EC 2.7.4.3). Catalysed by adenylate kinase: Fluta_2028, Fluta_3973.
* dAMP <=> Deoxyadenosine. dAMP + H2O <=> Deoxyadenosine + Orthophosphate (R02088, EC 3.1.3.5). Catalysed by 5'-nucleotidase: Fluta_2744; 5'/3'-nucleotidase: Fluta_1206.
* Deoxyinosine <=> Hypoxanthine. Deoxyinosine + Orthophosphate <=> Hypoxanthine + 2-Deoxy-D-ribose 1-phosphate (R02748, EC 2.4.2.1). Catalysed by purine-nucleoside phosphorylase: Fluta_2847.
* AMP <=> Adenine. AMP + Diphosphate <=> Adenine + 5-Phospho-alpha-D-ribose 1-diphosphate (R00190, EC 2.4.2.7). Catalysed by adenine phosphoribosyltransferase: Fluta_2148.
* Adenosine <=> Adenine. Adenosine + Orthophosphate <=> Adenine + alpha-D-Ribose 1-phosphate (R01561, EC 2.4.2.1). Catalysed by purine-nucleoside phosphorylase: Fluta_2847.
* Xanthine => Xanthosine 5'-phosphate. Xanthosine 5'-phosphate + Diphosphate <=> Xanthine + 5-Phospho-alpha-D-ribose 1-diphosphate (R02142, EC 2.4.2.8). Catalysed by hypoxanthine phosphoribosyltransferase: Fluta_2027.
* Xanthosine 5'-phosphate => Xanthosine. Xanthosine 5'-phosphate + H2O <=> Xanthosine + Orthophosphate (R02719, EC 3.1.3.5). Catalysed by 5'-nucleotidase: Fluta_2744; 5'/3'-nucleotidase: Fluta_1206.
* Xanthosine <=> Xanthine. Xanthosine + Orthophosphate <=> Xanthine + alpha-D-Ribose 1-phosphate (R02297, EC 2.4.2.1). Catalysed by purine-nucleoside phosphorylase: Fluta_2847.
* ATP => 3',5'-Cyclic AMP. ATP <=> 3',5'-Cyclic AMP + Diphosphate (R00089, EC 4.6.1.1). Catalysed by adenylate cyclase: Fluta_3946.
* Guanine => GMP. GMP + Diphosphate <=> Guanine + 5-Phospho-alpha-D-ribose 1-diphosphate (R01229, EC 2.4.2.8). Catalysed by hypoxanthine phosphoribosyltransferase: Fluta_2027.
* dGTP => dGMP. dGTP + H2O <=> dGMP + Diphosphate (R01855, EC 3.6.1.-). Catalysed by XTP/dITP diphosphohydrolase: Fluta_0742.
* dGMP <=> Deoxyguanosine. dGMP + H2O <=> Deoxyguanosine + Orthophosphate (R01968, EC 3.1.3.5). Catalysed by 5'-nucleotidase: Fluta_2744; 5'/3'-nucleotidase: Fluta_1206.
* dGMP <=> dGDP. ATP + dGMP <=> ADP + dGDP (R02090, EC 2.7.4.8). Catalysed by guanylate kinase: Fluta_1660.
* N6-Succino-2-amino-2'-deoxyadenylate => dZMP. N6-Succino-2-amino-2'-deoxyadenylate <=> dZMP + Fumarate (R12851, EC 4.3.2.2). Catalysed by adenylosuccinate lyase: Fluta_2336.
* dZMP => dZDP. dZMP + ATP <=> dZDP + ADP (R12852, EC 2.7.4.8). Catalysed by guanylate kinase: Fluta_1660.
* dZDP => dZTP. dZDP + ATP <=> dZTP + ADP (R12853, EC 2.7.4.6). Catalysed by nucleoside-diphosphate kinase: Fluta_2496.
* Deoxyguanosine <=> Guanine. Deoxyguanosine + Orthophosphate <=> Guanine + 2-Deoxy-D-ribose 1-phosphate (R01969, EC 2.4.2.1). Catalysed by purine-nucleoside phosphorylase: Fluta_2847.
* GTP => Guanosine 3'-diphosphate 5'-triphosphate. ATP + GTP <=> AMP + Guanosine 3'-diphosphate 5'-triphosphate (R00429, EC 2.7.6.5). Catalysed by GTP diphosphokinase / guanosine-3',5'-bis(diphosphate) 3'-diphosphatase: Fluta_2437; GTP pyrophosphokinase: Fluta_3120.
* Guanosine 3'-diphosphate 5'-triphosphate <=> Guanosine 3',5'-bis(diphosphate). Guanosine 3'-diphosphate 5'-triphosphate + H2O <=> Guanosine 3',5'-bis(diphosphate) + Orthophosphate (R03409, EC 3.6.1.11, 3.6.1.40). Catalysed by exopolyphosphatase / guanosine-5'-triphosphate,3'-diphosphate pyrophosphatase: Fluta_0231, Fluta_1389.
* Guanosine 3',5'-bis(diphosphate) <=> GDP. Guanosine 3',5'-bis(diphosphate) + H2O <=> GDP + Diphosphate (R00336, EC 3.1.7.2). Catalysed by GTP diphosphokinase / guanosine-3',5'-bis(diphosphate) 3'-diphosphatase: Fluta_2437.
* GTP => 3',5'-Cyclic GMP. GTP <=> 3',5'-Cyclic GMP + Diphosphate (R00434, EC 4.6.1.1). Catalysed by adenylate cyclase: Fluta_3946.
* IDP <=> ITP. ATP + IDP <=> ADP + ITP (R00722, EC 2.7.4.6). Catalysed by nucleoside-diphosphate kinase: Fluta_2496.
* ITP => IMP. ITP + H2O <=> IMP + Diphosphate (R00720, EC 3.6.1.66). Catalysed by XTP/dITP diphosphohydrolase: Fluta_0742.
* XTP => Xanthosine 5'-phosphate. XTP + H2O <=> Xanthosine 5'-phosphate + Diphosphate (R02720, EC 3.6.1.66). Catalysed by XTP/dITP diphosphohydrolase: Fluta_0742.
* dIDP <=> dITP. ATP + dIDP <=> ADP + dITP (R03530, EC 2.7.4.6). Catalysed by nucleoside-diphosphate kinase: Fluta_2496.
* dITP => 2'-Deoxyinosine 5'-phosphate. dITP + H2O <=> 2'-Deoxyinosine 5'-phosphate + Diphosphate (R03531, EC 3.6.1.66). Catalysed by XTP/dITP diphosphohydrolase: Fluta_0742.
* 3'-AMP => Adenosine. 3'-AMP + H2O <=> Adenosine + Orthophosphate (R01562, EC 3.1.3.6). Catalysed by 5'/3'-nucleotidase: Fluta_1206.
* Guanosine 3'-phosphate => Guanosine. Guanosine 3'-phosphate + H2O <=> Guanosine + Orthophosphate (R02148, EC 3.1.3.6). Catalysed by 5'/3'-nucleotidase: Fluta_1206.
* Sulfate => Adenylyl sulfate. ATP + Sulfate <=> Diphosphate + Adenylyl sulfate (R00529, EC 2.7.7.4). Catalysed by sulfate adenylyltransferase subunit 1: Fluta_3921; sulfate adenylyltransferase subunit 2: Fluta_3922.

## Modules complete in this genome
* De novo purine biosynthesis, PRPP + glutamine => IMP (M00048)
* Adenine ribonucleotide biosynthesis, IMP => ADP,ATP (M00049)
* Guanine ribonucleotide biosynthesis, IMP => GDP,GTP (M00050)
* Deoxyribonucleotide biosynthesis, ADP/GDP/CDP/UDP => dATP/dGTP/dCTP/dUTP (M00053)
* PRPP biosynthesis, ribose-5P => PRPP (M00005)
